# Solute transport > carrier-mediated transport > VIT family > iron cation transporter (VTL)

Organism: Magnolia biondii
Source: MapMan bin assignment (PLAZA 5.0)

Genes assigned to this bin (11):
MBI04_g07088_MAGBIO, MBI04_g07089_MAGBIO, MBI04_g18016_MAGBIO, MBI04_g40154_MAGBIO, MBI06_g04352_MAGBIO, MBI17_g13389_MAGBIO, MBI17_g13390_MAGBIO, MBI17_g13392_MAGBIO, MBI17_g13543_MAGBIO, MBI17_g34052_MAGBIO, MBI17_g34066_MAGBIO

Identifier: 24.2.12.3
Parent bin: Solute transport > carrier-mediated transport > VIT family
